Purine nucleoside salvage in Nonomuraea pusilla

Class: Purine metabolism. Proteins placed by automatic annotation (unreviewed entries).

Member: purine-nucleoside phosphorylase (EC 2.4.2.1). Genes: SAMN05660976_00283 (A0A1H7G4J0)
  a purine D-ribonucleoside + phosphate = a purine nucleobase + alpha-D-ribose 1-phosphate [RHEA:19805]
Member: purine-nucleoside phosphorylase (EC 2.4.2.1). Genes: SAMN05660976_04058 (A0A1H7VAI6)
  a purine 2'-deoxy-D-ribonucleoside + phosphate = a purine nucleobase + 2-deoxy-alpha-D-ribose 1-phosphate [RHEA:36431]
